Organism: Rhizobium album. Proteins placed by automatic annotation (unreviewed entries).

Sub-pathway: (S)-dihydroorotate from bicarbonate
Step 1 of 3: carbamoyl-phosphate synthase (glutamine-hydrolyzing) (EC 6.3.5.5); glutaminase (EC 3.5.1.2). Genes: carA (DEM27_29730, A0A2U2DH29)
  hydrogencarbonate + L-glutamine + 2 ATP + H2O = carbamoyl phosphate + L-glutamate + 2 ADP + phosphate + 2 H(+) [RHEA:18633]
  L-glutamine + H2O = L-glutamate + NH4(+) [RHEA:15889]
Step 1 of 3: carbamoyl-phosphate synthase (glutamine-hydrolyzing) (EC 6.3.5.5); carbamoyl-phosphate synthase (ammonia) (EC 6.3.4.16). Genes: carB (DEM27_29765, A0A2U2DH72)
  hydrogencarbonate + L-glutamine + 2 ATP + H2O = carbamoyl phosphate + L-glutamate + 2 ADP + phosphate + 2 H(+) [RHEA:18633]
  hydrogencarbonate + NH4(+) + 2 ATP = carbamoyl phosphate + 2 ADP + phosphate + 2 H(+) [RHEA:18029]
Step 2 of 3: aspartate carbamoyltransferase (EC 2.1.3.2). Genes: pyrB (DEM27_28970, A0A2U2DHV9)
  carbamoyl phosphate + L-aspartate = N-carbamoyl-L-aspartate + phosphate + H(+) [RHEA:20013]
Step 3 of 3: dihydroorotase (EC 3.5.2.3). Genes: pyrC (DEM27_10905, A0A2U2DSN9)
  (S)-dihydroorotate + H2O = N-carbamoyl-L-aspartate + H(+) [RHEA:24296]

Sub-pathway: orotate from (S)-dihydroorotate (quinone route)
Step 1 of 1: dihydroorotate dehydrogenase (quinone) (EC 1.3.5.2). Genes: pyrD (DEM27_00340, A0A2U2DWJ1)
  (S)-dihydroorotate + a quinone = orotate + a quinol [RHEA:30187]

Sub-pathway: UMP from orotate
Step 1 of 2: orotate phosphoribosyltransferase (EC 2.4.2.10). Genes: pyrE (DEM27_10915, A0A2U2DRL7)
  orotidine 5'-phosphate + diphosphate = orotate + 5-phospho-alpha-D-ribose 1-diphosphate [RHEA:10380]
Step 2 of 2: orotidine-5'-phosphate decarboxylase (EC 4.1.1.23). Genes: pyrF (DEM27_12070, A0A2U2DS65)
  orotidine 5'-phosphate + H(+) = UMP + CO2 [RHEA:11596]

Pathway: UMP biosynthesis via de novo pathway (pyrimidine metabolism) in Rhizobium album.
